# Vitamin B6 metabolism - Cetobacterium somerae
KEGG pathway csom00750
Organism: Cetobacterium somerae (Prokaryotes > Bacteria > Fusobacteriota > Cetobacterium)
Projected from a reference pathway through KEGG orthologs, so not all of it need apply to this organism.
Class: Metabolism > Metabolism of cofactors and vitamins

Reactions:
Pyridoxal phosphate => Pyridoxal. Pyridoxal phosphate + H2O <=> Pyridoxal + Orthophosphate (R00173, EC 3.1.3.74). Catalysed by sugar-phosphatase / pyridoxal phosphatase: MKD34_04345.
Pyridoxine phosphate => Pyridoxine. Pyridoxine + Orthophosphate <=> Pyridoxine phosphate + H2O (R01911, EC 3.1.3.74). Catalysed by sugar-phosphatase / pyridoxal phosphatase: MKD34_04345.
